MapMan bin: Protein modification > lipidation > glycophosphatidylinositol (GPI) anchor addition > GPI pre-assembly > mannosyltransferase-I complex
Species: Setaria italica
Database: MapMan bin assignment (PLAZA 5.0)
Identifier: 18.3.4.1.3
Parent bin: Protein modification > lipidation > glycophosphatidylinositol (GPI) anchor addition > GPI pre-assembly
Child terms with annotated genes: Protein modification > lipidation > glycophosphatidylinositol (GPI) anchor addition > GPI pre-assembly > mannosyltransferase-I complex > alpha-1,4-mannosyltransferase component PIG-M (1); Protein modification > lipidation > glycophosphatidylinositol (GPI) anchor addition > GPI pre-assembly > mannosyltransferase-I complex > stabilizing component PIG-X (1)

Protein modification > lipidation > glycophosphatidylinositol (GPI) anchor addition > GPI pre-assembly > mannosyltransferase-I complex > alpha-1,4-mannosyltransferase component PIG-M (1):
- Seita.2G130200

Protein modification > lipidation > glycophosphatidylinositol (GPI) anchor addition > GPI pre-assembly > mannosyltransferase-I complex > stabilizing component PIG-X (1):
Seita.3G375000
